AGORA2 Paeniclostridium sordellii R32921: Biotin metabolism
Organism: Paeniclostridium sordellii R32921
5 reactions and 7 genes.
Reactions are grouped by the subsystem they have in other AGORA2 strains.

- L-alanine + H+ + Pimeloyl-CoA <-> 8-Amino-7-oxononanoate + CO2 + CoA in the cytoplasm. 8-amino-7-oxononanoate synthase (EC 2.3.1.47), encoded by Paeniclostridium_sordellii_R32921__.RAST.CDS.621.
- 8-Amino-7-oxononanoate + S-Adenosyl-L-methionine <-> S-Adenosyl-4-methylthio-2-oxobutanoate + 7,8-Diaminononanoate in the cytoplasm. adenosylmethionine-8-amino-7-oxononanoate transaminase (EC 2.6.1.62), encoded by Paeniclostridium_sordellii_R32921__.RAST.CDS.1682.
- ATP + CO2 + 7,8-Diaminononanoate -> ADP + Dethiobiotin + 3 H+ + phosphate in the cytoplasm. dethiobiotin synthase (EC 6.3.3.3), encoded by Paeniclostridium_sordellii_R32921__.RAST.CDS.1683.
- S-Adenosyl-L-methionine + Dethiobiotin + Sulfur -> Biotin + 5-Deoxyadenosine + H+ + L-methionine in the cytoplasm. Biotin synthase (EC 2.8.1.6), encoded by Paeniclostridium_sordellii_R32921__.RAST.CDS.1684.
- Holocarboxylase (biotin covalent bound to Lys residue of apoC) + ATP + Bicarbonate -> ADP + Carboxybiotin-carboxyl-carrier protein + H+ + phosphate in the cytoplasm. biotin-carboxyl-carrier-protein:carbon-dioxide ligase (ADP-forming), encoded by Paeniclostridium_sordellii_R32921__.RAST.CDS.3187 and Paeniclostridium_sordellii_R32921__.RAST.CDS.1201 and unknown gene and Paeniclostridium_sordellii_R32921__.RAST.CDS.1200.